5 > 2 > 3 > 1 > 2
Solanum tuberosum, MapMan bin assignment (Mercator4 v7, UniTato)

Identifier: 5.2.3.1.2
Parent bin: Lipid metabolism > glycerolipid metabolism > phosphatidylethanolamine metabolism > CDP-ethanolamine pathway

Genes assigned to this bin (1):
- Soltu.DM.08G015320
